5-phospho-alpha-D-ribose 1-diphosphate biosynthesis in Leuconostoc mesenteroides subsp. mesenteroides ATCC 8293

Class: Metabolic intermediate biosynthesis. Proteins placed by automatic annotation (unreviewed entries).

Sub-pathway: 5-phospho-alpha-D-ribose 1-diphosphate from D-ribose 5-phosphate (route I)
Step 1 of 1: ribose-phosphate diphosphokinase (EC 2.7.6.1). Genes: prs (LEUM_1951, Q03UV0)
  D-ribose 5-phosphate + ATP = 5-phospho-alpha-D-ribose 1-diphosphate + AMP + H(+) [RHEA:15609]
